Fatty Acid Metabolism in Pseudomonas chlororaphis
Subsystem of Pseudomonas chlororaphis (jmcamza/biotech-strains-gems), a genome-scale metabolic model of Pseudomonas chlororaphis. It holds 4 reactions and 1 gene.
The model file names no subsystems; reactions are grouped by the subsystem or pathway that their identifiers have in BiGG, VMH, KEGG or MetaCyc, so a group may be only a fragment of its pathway.

reaction | equation | compartment | EC | gene rule | PMID
PLCD | H2O + Phosphatidyl 1D myo inositol → 1,2-Diacyl-sn-glycerol (dihexadecanoyl, n-C16:0) + H+ + 1D-myo-Inositol 1-phosphate | cytosol | - | WP_038632608.1 | -
PLIPA1E160 | H2O + Phosphatidylethanolamine (dihexadecanoyl, n-C16:0) → 2-Acyl-sn-glycero-3-phosphoethanolamine (n-C16:0) + H+ + Hexadecanoate (n-C16:0) | cytosol | 3.1.1.32 | - | -
PLIPA1E180 | H2O + Phosphatidylethanolamine (dioctadecanoyl, n-C18:0) → 2-Acyl-sn-glycero-3-phosphoethanolamine (n-C18:0) + H+ + Octadecanoate (n-C18:0) | cytosol | 3.1.1.32 | - | -
FAS200 | 3 H+ + Malonyl-CoA + 2 NADPH + Octadecanoate (n-C18:0) → CO2 + CoA + H2O + 2 NADP+ + Arachidic acid | cytosol | - | - | -